A KEGG organism pathway
Organism: Phaeobacter piscinae (Prokaryotes > Bacteria > Alphaproteobacteria > Phaeobacter)
Projected from a reference pathway through KEGG orthologs, so not all of it need apply to this organism.

## Reaction sequence 1
Step 1: Acetyl-CoA => Acetoacetyl-CoA. 2 Acetyl-CoA <=> CoA + Acetoacetyl-CoA (R00238, EC 2.3.1.9). Catalysed by acetyl-CoA C-acetyltransferase: phaA (PhaeoP14_00260), fadA2 (PhaeoP14_01123), PhaeoP14_03116, PhaeoP14_03242.
Step 2: Acetoacetyl-CoA => (R)-3-Hydroxybutanoyl-CoA. (R)-3-Hydroxybutanoyl-CoA + NADP+ <=> Acetoacetyl-CoA + NADPH + H+ (R01977, EC 1.1.1.36). Catalysed by acetoacetyl-CoA reductase: phaB (PhaeoP14_00259).
Step 3: (R)-3-Hydroxybutanoyl-CoA => Crotonoyl-CoA. (R)-3-Hydroxybutanoyl-CoA <=> Crotonoyl-CoA + H2O (R03027, EC 4.2.1.55). Catalysed by 3-hydroxybutyryl-CoA dehydratase: PhaeoP14_02284.
Step 4: Crotonoyl-CoA => (2S)-Ethylmalonyl-CoA. (2S)-Ethylmalonyl-CoA + NADP+ <=> Crotonoyl-CoA + CO2 + NADPH + H+ (R09291, EC 1.3.1.85). Catalysed by crotonyl-CoA carboxylase/reductase: PhaeoP14_00304.
Step 5: (2S)-Ethylmalonyl-CoA <=> (2R)-Ethylmalonyl-CoA (R09979, EC 5.1.99.1). Catalysed by methylmalonyl-CoA/ethylmalonyl-CoA epimerase: PhaeoP14_02234.
Step 6: (2R)-Ethylmalonyl-CoA <=> (2S)-Methylsuccinyl-CoA (R09292, EC 5.4.99.63). Catalysed by ethylmalonyl-CoA mutase: mutB (PhaeoP14_00302).
Step 7: (2S)-Methylsuccinyl-CoA => 2-Methylfumaryl-CoA. (2S)-Methylsuccinyl-CoA + Electron-transferring flavoprotein <=> 2-Methylfumaryl-CoA + Reduced electron-transferring flavoprotein (R09293, EC 1.3.8.12). Catalysed by (2S)-methylsuccinyl-CoA dehydrogenase: PhaeoP14_02942.
Step 8: 2-Methylfumaryl-CoA => L-erythro-3-Methylmalyl-CoA. L-erythro-3-Methylmalyl-CoA <=> 2-Methylfumaryl-CoA + H2O (R05076, EC 4.2.1.148). Catalysed by 2-methylfumaryl-CoA hydratase: PhaeoP14_00288.
Step 9: L-erythro-3-Methylmalyl-CoA => Propanoyl-CoA + Glyoxylate. Propanoyl-CoA + Glyoxylate <=> L-erythro-3-Methylmalyl-CoA (R00934, EC 4.1.3.24). Catalysed by malyl-CoA/(S)-citramalyl-CoA lyase: PhaeoP14_02820.
Step 10: Glyoxylate <=> L-Malyl-CoA. L-Malyl-CoA <=> Acetyl-CoA + Glyoxylate (R00473, EC 4.1.3.24). Catalysed by malyl-CoA/(S)-citramalyl-CoA lyase: PhaeoP14_02820.
Step 11: L-Malyl-CoA => (S)-Malate. L-Malyl-CoA + H2O <=> (S)-Malate + CoA (R10612, EC 3.1.2.30). Catalysed by (3S)-malyl-CoA thioesterase: PhaeoP14_00285.
Step 12: From the product of step 9: Propanoyl-CoA => (S)-Methylmalonyl-CoA. ATP + Propanoyl-CoA + HCO3- <=> ADP + Orthophosphate + (S)-Methylmalonyl-CoA (R01859, EC 6.4.1.3). Catalysed by propionyl-CoA carboxylase alpha subunit: pccA (PhaeoP14_01966); propionyl-CoA carboxylase beta subunit: pccB (PhaeoP14_01971).
Step 13: (S)-Methylmalonyl-CoA => (R)-Methylmalonyl-CoA. (R)-Methylmalonyl-CoA <=> (S)-Methylmalonyl-CoA (R02765, EC 5.1.99.1). Catalysed by methylmalonyl-CoA/ethylmalonyl-CoA epimerase: PhaeoP14_02234.
Step 14: (R)-Methylmalonyl-CoA <=> Succinyl-CoA (R00833, EC 5.4.99.2). Catalysed by methylmalonyl-CoA mutase: bhbA (PhaeoP14_01962).

## Reaction sequence 2 (genes listed for only part of it)
Step 1: D-Ribulose 1,5-bisphosphate => 2-Phosphoglycolate + 3-Phospho-D-glycerate. Reaction R03140. No gene is listed for this step.
Step 2: 2-Phosphoglycolate => Glycolate. 2-Phosphoglycolate + H2O <=> Glycolate + Orthophosphate (R01334, EC 3.1.3.18). Catalysed by phosphoglycolate phosphatase: PhaeoP14_00777, PhaeoP14_00943, PhaeoP14_02864.
Step 3: Glycolate + Oxygen <=> Glyoxylate + Hydrogen peroxide (R00475, EC 1.1.3.15). Catalysed by glycolate dehydrogenase FAD-linked subunit: glcD (PhaeoP14_02742); glycolate dehydrogenase FAD-binding subunit: glcE (PhaeoP14_02741); glycolate dehydrogenase iron-sulfur subunit: glcF (PhaeoP14_02740).
Step 4: Hydrogen peroxide => Oxygen. 2 Hydrogen peroxide <=> Oxygen + 2 H2O (R00009, EC 1.11.1.6). Catalysed by catalase: PhaeoP14_00139.
Step 5: From the product of step 3: Glyoxylate + L-Glutamate => 2-Oxoglutarate + Glycine. Glycine + 2-Oxoglutarate <=> Glyoxylate + L-Glutamate (R00372, EC 2.6.1.44). Catalysed by alanine-glyoxylate transaminase / serine-glyoxylate transaminase / serine-pyruvate transaminase: PhaeoP14_02182.
  Alternative to step 5: Glyoxylate => Glycine. L-Alanine + Glyoxylate <=> Pyruvate + Glycine (R00369, EC 2.6.1.44). Catalysed by alanine-glyoxylate transaminase / serine-glyoxylate transaminase / serine-pyruvate transaminase: PhaeoP14_02182.
Step 6: Glycine => L-Serine. 5,10-Methylenetetrahydrofolate + Glycine + H2O <=> Tetrahydrofolate + L-Serine (R00945, EC 2.1.2.1). Catalysed by glycine hydroxymethyltransferase: glyA (PhaeoP14_01107), PhaeoP14_02244.
Step 7: L-Serine + Glyoxylate <=> Hydroxypyruvate + Glycine (R00588, EC 2.6.1.45). Catalysed by alanine-glyoxylate transaminase / serine-glyoxylate transaminase / serine-pyruvate transaminase: PhaeoP14_02182.
Step 8: Hydroxypyruvate => D-Glycerate. D-Glycerate + NAD+ <=> Hydroxypyruvate + NADH + H+ (R01388, EC 1.1.1.26, 1.1.1.81). Catalysed by glyoxylate reductase: gyaR2 (PhaeoP14_02587); glyoxylate/hydroxypyruvate reductase: PhaeoP14_02402. Alternatively: D-Glycerate + NADP+ <=> Hydroxypyruvate + NADPH + H+ (R01392, EC 1.1.1.79, 1.1.1.81). Catalysed by glyoxylate/hydroxypyruvate reductase: PhaeoP14_02402.
Step 9: D-Glycerate => 3-Phospho-D-glycerate. Reaction R01514. No gene is listed for this step.
Step 10: From the product of step 7: Glycine => Ammonia. Glycine + Tetrahydrofolate + NAD+ <=> 5,10-Methylenetetrahydrofolate + Ammonia + CO2 + NADH + H+ (R01221, EC 1.4.1.27). Catalysed by glycine cleavage system P protein (glycine dehydrogenase): gcvP_1 (PhaeoP14_00480), gcvP_2 (PhaeoP14_03792); dihydrolipoyl dehydrogenase: lpd2 (PhaeoP14_00275), lpdA2 (PhaeoP14_01637), lpdA (PhaeoP14_03797); glycine cleavage system T protein (aminomethyltransferase): gcvT (PhaeoP14_03794); glycine cleavage system H protein: gcvH_1 (PhaeoP14_00479), gcvH_2 (PhaeoP14_03793).

## Reaction sequence 3 (genes listed for only part of it)
Step 1: Oxaloacetate + Acetyl-CoA <=> Citrate. Citrate + CoA <=> Acetyl-CoA + H2O + Oxaloacetate (R00351, EC 2.3.3.1, 2.3.3.5). Catalysed by citrate synthase: gltA1 (PhaeoP14_01597); 2-methylcitrate synthase: gltA2 (PhaeoP14_02659).
Step 2: Citrate <=> cis-Aconitate. Citrate <=> cis-Aconitate + H2O (R01325, EC 4.2.1.3). Catalysed by aconitate hydratase A / 2-methylisocitrate dehydratase: acnA (PhaeoP14_01732).
Step 3: cis-Aconitate <=> Isocitrate. Isocitrate <=> cis-Aconitate + H2O (R01900, EC 4.2.1.3). Catalysed by aconitate hydratase A / 2-methylisocitrate dehydratase: acnA.
Step 4: Isocitrate => Oxalosuccinate. Isocitrate + NADP+ <=> Oxalosuccinate + NADPH + H+ (R01899, EC 1.1.1.42). Catalysed by isocitrate dehydrogenase: icd (PhaeoP14_02595).
Step 5: Oxalosuccinate => 2-Oxoglutarate. Oxalosuccinate <=> 2-Oxoglutarate + CO2 (R00268, EC 1.1.1.42). Catalysed by isocitrate dehydrogenase: icd.
Step 6: 2-Oxoglutarate => L-Glutamate. L-Glutamate + NADP+ + H2O <=> 2-Oxoglutarate + Ammonia + NADPH + H+ (R00248, EC 1.4.1.3). Catalysed by glutamate dehydrogenase (NAD(P)+): gluD (PhaeoP14_00794).
Step 7: L-Glutamate => L-threo-3-Methylaspartate. Reaction R00262. No gene is listed for this step.
Step 8: L-threo-3-Methylaspartate => Mesaconate. Reaction R03696. No gene is listed for this step.
Step 9: Mesaconate => 2-Methylfumaryl-CoA. Reaction R10904. No gene is listed for this step.
Step 10: 2-Methylfumaryl-CoA => L-erythro-3-Methylmalyl-CoA. Reaction R05076 (PhaeoP14_00288), as in step 8 of reaction sequence 1.
Step 11: L-erythro-3-Methylmalyl-CoA => Glyoxylate. Reaction R00934 (PhaeoP14_02820), as in step 9 of reaction sequence 1.
Step 12: Glyoxylate + Acetyl-CoA <=> L-Malyl-CoA. Reaction R00473 (PhaeoP14_02820), as in step 10 of reaction sequence 1.
Step 13: L-Malyl-CoA => (S)-Malate. Reaction R10612 (PhaeoP14_00285), as in step 11 of reaction sequence 1.
Step 14: (S)-Malate <=> Oxaloacetate. (S)-Malate + NAD+ <=> Oxaloacetate + NADH + H+ (R00342, EC 1.1.1.37). Catalysed by malate dehydrogenase: mdh (PhaeoP14_00282).

## Further reactions
  (S)-Malate <=> Glyoxylate. (S)-Malate + CoA <=> Acetyl-CoA + H2O + Glyoxylate (R00472, EC 2.3.3.9). Catalysed by malate synthase: glcB (PhaeoP14_00909).
  Formate <=> CO2. Formate + NAD+ <=> H+ + CO2 + NADH (R00519, EC 1.17.1.9). Catalysed by formate dehydrogenase major subunit: fdhF (PhaeoP14_02331), PhaeoP14_02506; formate dehydrogenase iron-sulfur subunit: fdhB (PhaeoP14_02505); formate dehydrogenase subunit gamma: PhaeoP14_02504; formate dehydrogenase beta subunit: nuoEF (PhaeoP14_02332).
  Glycolate <=> Glyoxylate. Glycolate + NADP+ <=> Glyoxylate + NADPH + H+ (R00465, EC 1.1.1.79). Catalysed by glyoxylate/hydroxypyruvate reductase: PhaeoP14_02402.
  Glycolate => Glyoxylate. Glycolate + Acceptor <=> Glyoxylate + Reduced acceptor (R00476, EC 1.1.99.14). Catalysed by glycolate dehydrogenase FAD-linked subunit: glcD; glycolate dehydrogenase FAD-binding subunit: glcE; glycolate dehydrogenase iron-sulfur subunit: glcF.
  Glycolate <=> Glyoxylate. Glycolate + NAD+ <=> Glyoxylate + NADH + H+ (R00717, EC 1.1.1.26). Catalysed by glyoxylate reductase: gyaR2.
  L-Glutamate => L-Glutamine. ATP + L-Glutamate + Ammonia <=> ADP + Orthophosphate + L-Glutamine (R00253, EC 6.3.1.2). Catalysed by glutamine synthetase: PhaeoP14_00477, puuA1 (PhaeoP14_01070), puuA2 (PhaeoP14_01072), glnA (PhaeoP14_01721), PhaeoP14_02466.
  D-Glycerate => 2-Phospho-D-glycerate. D-Glycerate + ATP <=> 2-Phospho-D-glycerate + ADP (R08572, EC 2.7.1.165). Catalysed by glycerate 2-kinase: PhaeoP14_00111.
  Acetate => Acetyl-CoA. ATP + Acetate + CoA <=> AMP + Diphosphate + Acetyl-CoA (R00235, EC 6.2.1.1). Catalysed by acetyl-CoA synthetase: PhaeoP14_00949, acs (PhaeoP14_01214).
  4-Hydroxy-2-oxoglutarate <=> Pyruvate + Glyoxylate (R00470, EC 4.1.3.42). Catalysed by 2-dehydro-3-deoxyphosphogluconate aldolase / (4S)-4-hydroxy-2-oxoglutarate aldolase: eda (PhaeoP14_02562).
  N-Formylderivatives => Formate. N-Formyl-L-glutamate + H2O <=> Formate + L-Glutamate (R00525, EC 3.5.1.68). Catalysed by N-formylglutamate deformylase: hutG (PhaeoP14_03441).

Name of this pathway: Glyoxylate and dicarboxylate metabolism - Phaeobacter piscinae
KEGG pathway ppic00630
Class: Metabolism > Carbohydrate metabolism

## Modules complete in this genome
  Ethylmalonyl pathway (M00373)
  Propanoyl-CoA metabolism, propanoyl-CoA => succinyl-CoA (M00741)
  Glycine cleavage system (M00621)
